# Vesicle trafficking > endocytic trafficking > Retromer-mediated protein recycling > regulatory factor (SNX1)

Organism: Lotus japonicus
Source: MapMan bin assignment (PLAZA 5.0)

Genes assigned to this bin (1):
- Lj5g0026419

Identifier: 22.4.2.2
Parent bin: Vesicle trafficking > endocytic trafficking > Retromer-mediated protein recycling
